A KEGG organism pathway
Organism: Entomomonas moraniae (Prokaryotes > Bacteria > other Gammaproteobacteria > Entomomonas)
The steps and any description are KEGG's general ones. This genome's genes are matched to them by orthology.

[Genes]
  DM558_08765: ribonuclease III [K03685; EC 3.1.26.3]
  DM558_13940: oligoribonuclease [K13288; EC 3.1.-.-]

The pathway described above: Ribosome biogenesis in eukaryotes - Entomomonas moraniae
KEGG pathway emo03008
Class: Genetic Information Processing > Translation
